Isoleucine, leucine, valine biosynthesis in Roseibium aggregatum RMAR6-6

Genome GCF_001999245.1 (Alphaproteobacteria); 6 of 11 orthologous groups present.

- IlvA, Threonine deaminase (COG1171; EC 4.3.1.19): B0E33_RS01855 (WP_077290267.1, 416 aa), B0E33_RS06830 (WP_077290766.1, 325 aa), B0E33_RS07015 (WP_077290788.1, 330 aa), B0E33_RS14365 (WP_208997822.1, 361 aa), B0E33_RS18615 (WP_077292023.1, 339 aa), B0E33_RS21915 (WP_023000650.1, 341 aa), B0E33_RS26705 (WP_077292885.1, 335 aa)
  L-threonine = 2-oxobutanoate + NH4(+)
- IlvB, Acetolactate synthase large subunit (COG0028; EC 2.2.1.6): B0E33_RS00175 (WP_077290064.1, 534 aa), B0E33_RS07035 (WP_206051412.1, 571 aa), B0E33_RS07055 (WP_077290792.1, 554 aa), B0E33_RS08310 (WP_077290923.1, 538 aa), B0E33_RS17070 (WP_077291850.1, 658 aa), B0E33_RS18790 (WP_077293447.1, 195 aa), B0E33_RS20730 (WP_077292297.1, 538 aa)
  2 pyruvate + H(+) = (2S)-2-acetolactate + CO2
- IlvD, Dihydroxyacid dehydratase (COG0129; EC 4.2.1.9): B0E33_RS03990 (WP_077290485.1, 580 aa), B0E33_RS10365 (WP_077291170.1, 568 aa), B0E33_RS11605 (WP_023002305.1, 599 aa), B0E33_RS20145 (WP_077292213.1, 577 aa)
  (2R)-2,3-dihydroxy-3-methylbutanoate = 3-methyl-2-oxobutanoate + H2O
- LeuA, Isopropylmalate synthase (COG0119; EC 2.3.3.13): B0E33_RS00875 (WP_077290130.1, 531 aa)
  3-methyl-2-oxobutanoate + acetyl-CoA + H2O = (2S)-2-isopropylmalate + CoA + H(+)
- IlvE, Branched-chain amino acid aminotransferase (COG0115; EC 2.6.1.42): B0E33_RS08175 (WP_077290903.1, 618 aa), B0E33_RS26205 (WP_022998588.1, 287 aa)
  L-leucine + 2-oxoglutarate = 4-methyl-2-oxopentanoate + L-glutamate
- AspB, Alanine aminotransferase (COG0436; EC 2.6.1.2): B0E33_RS05075 (WP_077290601.1, 390 aa), B0E33_RS13350 (WP_077291466.1, 387 aa), B0E33_RS15785 (WP_077293365.1, 393 aa), B0E33_RS20725 (WP_077292296.1, 397 aa), B0E33_RS23420 (WP_077292591.1, 392 aa), B0E33_RS25245 (WP_077292748.1, 389 aa)
  L-alanine + 2-oxoglutarate = pyruvate + L-glutamate
Not found in this genome: IlvH (COG0440), IlvC (COG0059), LeuC (COG0065), LeuD (COG0066), TyrB (COG1448)
